O-Antigen nucleotide sugar biosynthesis - Exiguobacterium profundum
KEGG pathway epf00541
Organism: Exiguobacterium profundum (Prokaryotes > Bacteria > Bacilli > Exiguobacterium)
Projected from a reference pathway through KEGG orthologs, so not all of it need apply to this organism.
Class: Metabolism > Glycan biosynthesis and metabolism

## UDP-L-FucNAc biosynthesis, UDP-GlcNAc => UDP-L-FucNAc (module M00923, complete in this genome)
(1) UDP-N-acetyl-alpha-D-glucosamine => UDP-2-acetamido-2,6-dideoxy-beta-L-arabino-hexos-4-ulose. UDP-N-acetyl-alpha-D-glucosamine <=> UDP-2-acetamido-2,6-dideoxy-beta-L-arabino-hexos-4-ulose + H2O (R09697, EC 4.2.1.115). Catalysed by UDP-N-acetylglucosamine 4,6-dehydratase: OE059_02785.
(2) UDP-2-acetamido-2,6-dideoxy-beta-L-arabino-hexos-4-ulose <=> UDP-2-acetamido-2,6-dideoxy-beta-L-lyxo-4-hexulose (R12553, EC 1.1.1.367). Catalysed by UDP-2-acetamido-2,6-beta-L-arabino-hexul-4-ose reductase: OE059_02800.
(3) UDP-2-acetamido-2,6-dideoxy-beta-L-lyxo-4-hexulose => UDP-2-acetamido-2,6-dideoxy-beta-L-talose. UDP-2-acetamido-2,6-dideoxy-beta-L-lyxo-4-hexulose + NADPH + H+ <=> UDP-2-acetamido-2,6-dideoxy-beta-L-talose + NADP+ (R12552, EC 1.1.1.367). Catalysed by UDP-2-acetamido-2,6-beta-L-arabino-hexul-4-ose reductase: OE059_02800.
(4) UDP-2-acetamido-2,6-dideoxy-beta-L-talose <=> UDP-N-acetyl-beta-L-fucosamine (R10676, EC 5.1.3.28). Catalysed by UDP-N-acetyl-L-fucosamine synthase: wecB (OE059_02775).

## UDP-ManNAcA biosynthesis, UDP-GlcNAc => UDP-ManNAcA (module M01014, complete in this genome)
(1) UDP-N-acetyl-alpha-D-glucosamine <=> UDP-N-acetyl-D-mannosamine (R00420, EC 5.1.3.14). Catalysed by UDP-N-acetylglucosamine 2-epimerase (non-hydrolysing): wecB (OE059_03400).
(2) UDP-N-acetyl-D-mannosamine => UDP-N-acetyl-D-mannosaminouronate. UDP-N-acetyl-D-mannosamine + 2 NAD+ + H2O <=> UDP-N-acetyl-D-mannosaminouronate + 2 NADH + 2 H+ (R03317, EC 1.1.1.336). Catalysed by UDP-N-acetyl-D-mannosaminuronic acid dehydrogenase: OE059_03385.

## dTDP-L-Rha biosynthesis, Glc-1P => dTDP-L-Rha (module M00793, partly present)
(1) D-Glucose 1-phosphate => dTDP-glucose. dTTP + D-Glucose 1-phosphate <=> Diphosphate + dTDP-glucose (R02328, EC 2.7.7.24). Catalysed by glucose-1-phosphate thymidylyltransferase: rfbA (OE059_02815).
(2) dTDP-glucose => dTDP-4-oxo-6-deoxy-D-glucose. dTDP-glucose <=> dTDP-4-oxo-6-deoxy-D-glucose + H2O (R06513, EC 4.2.1.46). Catalysed by dTDP-glucose 4,6-dehydratase: rfbB (OE059_02820).
(3) dTDP-4-oxo-6-deoxy-D-glucose => dTDP-4-dehydro-beta-L-rhamnose. Reaction R06514. No gene is listed for this step.
(4) dTDP-4-dehydro-beta-L-rhamnose => dTDP-L-rhamnose. dTDP-L-rhamnose + NADP+ <=> dTDP-4-dehydro-beta-L-rhamnose + NADPH + H+ (R02777, EC 1.1.1.133). Catalysed by dTDP-4-dehydrorhamnose reductase: OE059_12255.

## UDP-GalNAcA biosynthesis, UDP-GlcNAc => UDP-GalNAcA (module M01036, partly present)
(1) UDP-N-acetyl-alpha-D-glucosamine => UDP-N-acetyl-2-amino-2-deoxy-D-glucuronate. UDP-N-acetyl-alpha-D-glucosamine + 2 NAD+ + H2O <=> UDP-N-acetyl-2-amino-2-deoxy-D-glucuronate + 2 NADH + 2 H+ (R00421, EC 1.1.1.136). Catalysed by UDP-N-acetyl-D-glucosamine/UDP-N-acetyl-D-galactosamine dehydrogenase: OE059_01965.
(2) UDP-N-acetyl-2-amino-2-deoxy-D-glucuronate <=> UDP-N-acetyl-D-galactosaminuronic acid. Reaction R08706. No gene is listed for this step.
(3) From the substrate of step 1: UDP-N-acetyl-alpha-D-glucosamine => UDP-N-acetyl-D-galactosamine. Reaction R00418. No gene is listed for this step.
(4) UDP-N-acetyl-D-galactosamine => UDP-N-acetyl-D-galactosaminuronic acid. UDP-N-acetyl-D-galactosamine + 2 NAD+ + H2O <=> UDP-N-acetyl-D-galactosaminuronic acid + 2 NADH + 2 H+ (R06894, EC 1.1.1.-). Catalysed by UDP-N-acetyl-D-glucosamine/UDP-N-acetyl-D-galactosamine dehydrogenase: OE059_01965.

## Further reactions
* UDP-N-acetyl-alpha-D-glucosamine => UDP-2-acetamido-4-dehydro-2,6-dideoxyglucose. UDP-N-acetyl-alpha-D-glucosamine <=> UDP-2-acetamido-4-dehydro-2,6-dideoxyglucose + H2O (R10266, EC 4.2.1.135). Catalysed by UDP-N-acetylglucosamine 4,6-dehydratase: OE059_01945.
* UDP-glucose => UDP-glucuronate. UDP-glucose + H2O + 2 NAD+ <=> UDP-glucuronate + 2 NADH + 2 H+ (R00286, EC 1.1.1.22). Catalysed by UDPglucose 6-dehydrogenase: OE059_02855.
* D-Glucose 1-phosphate <=> UDP-glucose. UTP + D-Glucose 1-phosphate <=> Diphosphate + UDP-glucose (R00289, EC 2.7.7.9). Catalysed by UTP--glucose-1-phosphate uridylyltransferase: galU (OE059_04390).
* N-Acetyl-alpha-D-glucosamine 1-phosphate => UDP-N-acetyl-alpha-D-glucosamine. UTP + N-Acetyl-alpha-D-glucosamine 1-phosphate <=> Diphosphate + UDP-N-acetyl-alpha-D-glucosamine (R00416, EC 2.7.7.23). Catalysed by bifunctional UDP-N-acetylglucosamine pyrophosphorylase / glucosamine-1-phosphate N-acetyltransferase: glmU (OE059_00335).

## Modules complete in this genome
* UDP-L-FucNAc biosynthesis, UDP-GlcNAc => UDP-L-FucNAc (M00923)
* UDP-ManNAcA biosynthesis, UDP-GlcNAc => UDP-ManNAcA (M01014)
